Organism: Alkalibaculum sporogenes. Proteins placed by automatic annotation (unreviewed entries).

Member: phosphate propanoyltransferase (EC 2.3.1.222). Genes: pduL (GC105_05120, A0A6A7K6V0), pduL (GC105_06990, A0A6A7K885)
  propanoyl-CoA + phosphate = propanoyl phosphate + CoA [RHEA:28046]

Pathway: 1,2-propanediol degradation (polyol metabolism) in Alkalibaculum sporogenes.
